Organism: Crenobacter luteus. Proteins placed by automatic annotation (unreviewed entries).

Other members. Genes: efp (AVW16_07675, A0A163D5R2)

Pathway: polypeptide chain elongation (protein biosynthesis) in Crenobacter luteus.
